Organism: Paracoccus sulfuroxidans. Proteins placed by automatic annotation (unreviewed entries).

Sub-pathway: N-formimidoyl-L-glutamate from L-histidine
Step 1 of 3: histidine ammonia-lyase (EC 4.3.1.3). Genes: hutH (IQ24_01302, A0A562NV00)
  L-histidine = trans-urocanate + NH4(+) [RHEA:21232]
Step 2 of 3: urocanate hydratase (EC 4.2.1.49). Genes: hutU (IQ24_01306, A0A562NUP0)
  4-imidazolone-5-propanoate = trans-urocanate + H2O [RHEA:13101]
Step 3 of 3: imidazolonepropionase (EC 3.5.2.7). Genes: hutI (IQ24_01301, A0A562NUS4)
  4-imidazolone-5-propanoate + H2O = N-formimidoyl-L-glutamate [RHEA:23660]

Pathway: L-histidine degradation into L-glutamate (amino-acid degradation) in Paracoccus sulfuroxidans.
